Organism: Mesorhizobium tamadayense. Proteins placed by automatic annotation (unreviewed entries).

Sub-pathway: cob(II)yrinate a,c-diamide from precorrin-2 (aerobic route)
Step 9 of 10: hydrogenobyrinic acid a,c-diamide synthase (glutamine-hydrolyzing) (EC 6.3.5.9). Genes: cobB (EH240_01880, A0A3P3G9D1)
  hydrogenobyrinate + 2 L-glutamine + 2 ATP + 2 H2O = hydrogenobyrinate a,c-diamide + 2 L-glutamate + 2 ADP + 2 phosphate + 2 H(+) [RHEA:12544]

Sub-pathway: adenosylcobalamin from cob(II)yrinate a,c-diamide
Step 2 of 7: corrinoid adenosyltransferase (EC 2.5.1.17). Genes: cobO (EH240_32930, A0A3P3EWN7), EH240_16625 (A0A3P3FQ14)
  2 cob(II)alamin + reduced [electron-transfer flavoprotein] + 2 ATP = 2 adenosylcob(III)alamin + 2 triphosphate + oxidized [electron-transfer flavoprotein] + 3 H(+) [RHEA:28671]
  2 cob(II)yrinate a,c diamide + reduced [electron-transfer flavoprotein] + 2 ATP = 2 adenosylcob(III)yrinate a,c-diamide + 2 triphosphate + oxidized [electron-transfer flavoprotein] + 3 H(+) [RHEA:11528]
Step 5 of 7: adenosylcobinamide-phosphate guanylyltransferase (EC 2.7.7.62); adenosylcobinamide kinase (EC 2.7.1.156). Genes: EH240_32925 (A0A3P3EWW0)
  adenosylcob(III)inamide phosphate + GTP + H(+) = adenosylcob(III)inamide-GDP + diphosphate [RHEA:22712]
  adenosylcob(III)inamide + GTP = adenosylcob(III)inamide phosphate + GDP + H(+) [RHEA:15765]
  adenosylcob(III)inamide + ATP = adenosylcob(III)inamide phosphate + ADP + H(+) [RHEA:15769]
Step 7 of 7: adenosylcobinamide-GDP ribazoletransferase (EC 2.7.8.26). Genes: cobS (EH240_01885, A0A3P3G7Q5)
  alpha-ribazole + adenosylcob(III)inamide-GDP = adenosylcob(III)alamin + GMP + H(+) [RHEA:16049]
  alpha-ribazole 5'-phosphate + adenosylcob(III)inamide-GDP = adenosylcob(III)alamin 5'-phosphate + GMP + H(+) [RHEA:23560]

Not placed at a step:
Member: threonine-phosphate decarboxylase (EC 4.1.1.81). Genes: EH240_32940 (A0A3P3EXR5)
  O-phospho-L-threonine + H(+) = (R)-1-aminopropan-2-yl phosphate + CO2 [RHEA:11492]
Other members. Genes: cobD (EH240_32935, A0A3P3EWU2), cobQ (EH240_24060, A0A3P3FB70), EH240_01840 (A0A3P3G7N5), cobM (EH240_01870, A0A3P3G7P1), cbiE (EH240_01860, A0A3P3G7Q4), EH240_01850 (A0A3P3G7R3), EH240_01845 (A0A3P3G7Z9), EH240_01855 (A0A3P3G9T7)

Pathway: adenosylcobalamin biosynthesis (cofactor biosynthesis) in Mesorhizobium tamadayense.
